Heme biosynthesis in Oceanidesulfovibrio marinus CS1

Genome GCF_013085545.1 (Thermodesulfobacteriota); 10 of 14 orthologous groups present.

- GlnS, Glutamyl-tRNA synthetase (COG0008; EC 6.1.1.17): E8L03_RS09370 (WP_171267196.1, 468 aa), E8L03_RS10065 (WP_244963715.1, 570 aa)
- HemA, Glutamyl-tRNA reductase (COG0373; EC 1.2.1.70): E8L03_RS04240 (WP_144234626.1, 478 aa)
- HemL, Glutamate-1-semialdehyde aminotransferase (COG0001; EC 5.4.3.8): E8L03_RS10370 (WP_144305987.1, 422 aa)
- HemB, Delta-aminolevulinic acid dehydratase (porphobilinogen synthase) (COG0113; EC 4.2.1.24): E8L03_RS09665 (WP_144233429.1, 329 aa)
- HemC, Porphobilinogen deaminase (COG0181; EC 2.5.1.61): E8L03_RS17530 (WP_144305172.1, 320 aa)
- HemD, Uroporphyrinogen-III synthase (COG1587; EC 4.2.1.75): E8L03_RS17365 (WP_171268033.1, 505 aa)
- HemN, Coproporphyrinogen III oxidase, SAM-dependent (COG0635; EC 1.3.98.3): E8L03_RS17180 (WP_171268010.1, 390 aa)
- FldA, Protoporphyrinogen IX dehydrogenase (menaquionone) (COG0716; EC 1.3.5.3): E8L03_RS01970 (WP_244963630.1, 191 aa), E8L03_RS10260 (WP_171267288.1, 273 aa), E8L03_RS10830 (WP_144305288.1, 147 aa)
- HemY, Protoporphyrinogen IX oxidase (COG1232; EC 1.3.3.4): E8L03_RS18350 (WP_171268124.1, 456 aa)
- CysG2, Siroheme synthase (precorrin-2 oxidase/ferrochelatase domain) (COG1648; EC 1.3.1.76): E8L03_RS04230 (WP_171266662.1, 227 aa)
Not found in this genome: HemE (COG0407), HemF (COG0408), HemJ (COG1981), HemH (COG0276)
